Organism: Vibrio hepatarius. Proteins placed by automatic annotation (unreviewed entries).

Member: enoyl-CoA hydratase (EC 4.2.1.17); 3-hydroxyacyl-CoA dehydrogenase (EC 1.1.1.35); 3-hydroxybutyryl-CoA epimerase (EC 5.1.2.3). Genes: fadJ (AKJ31_19705, A0A0M0HUS7)
  a (3S)-3-hydroxyacyl-CoA = a (2E)-enoyl-CoA + H2O [RHEA:16105]
  a (3S)-3-hydroxyacyl-CoA + NAD(+) = a 3-oxoacyl-CoA + NADH + H(+) [RHEA:22432]
  a 4-saturated-(3S)-3-hydroxyacyl-CoA = a (3E)-enoyl-CoA + H2O [RHEA:20724]
  (3S)-3-hydroxybutanoyl-CoA = (3R)-3-hydroxybutanoyl-CoA [RHEA:21760]
Member: enoyl-CoA hydratase (EC 4.2.1.17); 3-hydroxyacyl-CoA dehydrogenase (EC 1.1.1.35); 3-hydroxybutyryl-CoA epimerase (EC 5.1.2.3); Delta(3)-Delta(2)-enoyl-CoA isomerase (EC 5.3.3.8). Genes: fadB (AKJ31_04930, A0A0M0I3L3)
  a (3S)-3-hydroxyacyl-CoA = a (2E)-enoyl-CoA + H2O [RHEA:16105]
  a (3S)-3-hydroxyacyl-CoA + NAD(+) = a 3-oxoacyl-CoA + NADH + H(+) [RHEA:22432]
  a 4-saturated-(3S)-3-hydroxyacyl-CoA = a (3E)-enoyl-CoA + H2O [RHEA:20724]
  (3S)-3-hydroxybutanoyl-CoA = (3R)-3-hydroxybutanoyl-CoA [RHEA:21760]
  a (3E)-enoyl-CoA = a 4-saturated (2E)-enoyl-CoA [RHEA:45228]
  a (3Z)-enoyl-CoA = a 4-saturated (2E)-enoyl-CoA [RHEA:45900]
Member: long-chain-acyl-CoA dehydrogenase (EC 1.3.8.8); medium-chain acyl-CoA dehydrogenase (EC 1.3.8.7). Genes: AKJ31_16970 (A0A0M0HVS4), fadE (AKJ31_09515, A0A0M0I002)
  a long-chain 2,3-saturated fatty acyl-CoA + oxidized [electron-transfer flavoprotein] + H(+) = a long-chain (2E)-enoyl-CoA + reduced [electron-transfer flavoprotein] [RHEA:17721]
  a medium-chain 2,3-saturated fatty acyl-CoA + oxidized [electron-transfer flavoprotein] + H(+) = a medium-chain (2E)-enoyl-CoA + reduced [electron-transfer flavoprotein] [RHEA:14477]
Member: acetyl-CoA C-acyltransferase (EC 2.3.1.16). Genes: fadI (AKJ31_19700, A0A0M0HUU6), fadA (AKJ31_04935, A0A0M0I445)
  an acyl-CoA + acetyl-CoA = a 3-oxoacyl-CoA + CoA [RHEA:21564]

Pathway: fatty acid beta-oxidation (lipid metabolism) in Vibrio hepatarius.
